CTP biosynthesis via de novo pathway in Glaciihabitans tibetensis

Class: Pyrimidine metabolism. Proteins placed by automatic annotation (unreviewed entries).

Sub-pathway: UDP from UMP (UMPK route)
Step 1 of 1: UMP kinase (EC 2.7.4.22). Genes: pyrH (B0I08_10182, A0A2T0VIA4)
  UMP + ATP = UDP + ADP [RHEA:24400]

Sub-pathway: CTP from UDP
Step 2 of 2: CTP synthase (glutamine hydrolyzing) (EC 6.3.4.2). Genes: pyrG (B0I08_104346, A0A2T0VEV4)
  UTP + L-glutamine + ATP + H2O = CTP + L-glutamate + ADP + phosphate + 2 H(+) [RHEA:26426]
  UTP + NH4(+) + ATP = CTP + ADP + phosphate + 2 H(+) [RHEA:16597]
  L-glutamine + H2O = L-glutamate + NH4(+) [RHEA:15889]
